Phytohormone action > cytokinin > biosynthesis
Panicum hallii, MapMan bin assignment (PLAZA 5.0)

Identifier: 11.4.1
Parent bin: Phytohormone action > cytokinin
Child terms with annotated genes: Phytohormone action > cytokinin > biosynthesis > adenylate isopentenyltransferase (6); Phytohormone action > cytokinin > biosynthesis > cytokinin phosphoribohydrolase (10)

Phytohormone action > cytokinin > biosynthesis > adenylate isopentenyltransferase (6):
- Pahal.2G093000
- Pahal.3G190000
- Pahal.5G201000
- Pahal.5G366900
- Pahal.7G132100
- Pahal.9G039500

Phytohormone action > cytokinin > biosynthesis > cytokinin phosphoribohydrolase (10):
- Pahal.3G197300
- Pahal.5G187000
- Pahal.5G262700
- Pahal.1G314400
- Pahal.2G355000
- Pahal.3G155700
- Pahal.9G127300
- Pahal.7G222500
- Pahal.9G003800
- Pahal.9G219500
